Tetrahydrofolate biosynthesis in Brugia malayi

Class: Cofactor biosynthesis. Proteins placed by automatic annotation (unreviewed entries).

Sub-pathway: 5,6,7,8-tetrahydrofolate from 7,8-dihydrofolate
Step 1 of 1: dihydrofolate reductase (EC 1.5.1.3). Genes: Bma-dhfr-1 (BM_BM2626, A0A4E9FIQ4)
  (6S)-5,6,7,8-tetrahydrofolate + NADP(+) = 7,8-dihydrofolate + NADPH + H(+) [RHEA:15009]

Not placed at a step:
Other members. Genes: A0ACM8RGN5
